Oleoresin sesquiterpene volatiles biosynthesis

Organism: Cynara cardunculus var. scolymus
Source: Plant Reactome R-CCD-1119328; GO: sesquiterpene biosynthetic process (GO:0051762)

Inferred computationally, by protein orthology, from the curated rice pathway; names of forms and residue numbers follow that pathway's proteins.

Parent pathway: Secondary metabolism

Steps:

(1) trans->(E)-beta-caryophyllene+diphosphate
Inputs: FAPP
Outputs: PPi + (E)-beta-caryophyllene
Takes place in: plastid stroma
Catalysed by: Homologues of ent-sandaracopimaradiene synthase (LOC_OS12G30824.1), carbon-oxygen lyase activity, acting on phosphates (EC 4.2.3)
Where:
  FAPP = 2-trans,6-trans-farnesyl diphosphate(3-)
  (E)-beta-caryophyllene = (-)-beta-caryophyllene
  Homologues of ent-sandaracopimaradiene synthase (LOC_OS12G30824.1) = any of Ccrd_000587, Ccrd_000588

Participating genes (2): Ccrd_000587, Ccrd_000588